A KEGG organism pathway
Organism: Alosa sapidissima (American shad) (Eukaryotes > Animals > Fishes > other Teleostei)
Projected from a reference pathway through KEGG orthologs, so not all of it need apply to this organism.

Reaction sequence 1 (genes listed for only part of it):
1) D-Glucose 1-phosphate => UDP-glucose. UTP + D-Glucose 1-phosphate <=> Diphosphate + UDP-glucose (R00289, EC 2.7.7.9). Catalysed by UTP--glucose-1-phosphate uridylyltransferase: ugp2b (121684946), ugp2a (121718600).
2) UDP-glucose => Amylose. UDP-glucose + Amylose <=> UDP + Amylose (R00292, EC 2.4.1.11). Catalysed by glycogen synthase: gys2 (121696852), gys1 (121704596); glycogenin: 121688009, gyg2 (121698039), gyg1a (121704673).
3) From the substrate of step 1: D-Glucose 1-phosphate => ADP-glucose. Reaction R00948. No gene is listed for this step.
4) ADP-glucose => Amylose. Reaction R02421. No gene is listed for this step.
5) Amylose <=> Starch (R02110, EC 2.4.1.18). Catalysed by 1,4-alpha-glucan branching enzyme: gbe1b (121683859), gbe1a (121709248).

Reaction sequence 2:
1) Starch => D-Glucose 1-phosphate. Starch + Orthophosphate <=> Amylose + D-Glucose 1-phosphate (R02111, EC 2.4.1.1). Catalysed by glycogen phosphorylase: pygb (121685001), pygmb (121690412), pygl (121692944), pygma (121709409); glycogen debranching enzyme: agla (121688738).
2) D-Glucose 1-phosphate <=> D-Glucose 6-phosphate (R08639, EC 5.4.2.2). Catalysed by phosphoglucomutase: pgm1 (121677533), 121678652.

Further reactions:
  D-Glucose => D-Glucose 6-phosphate. ATP + D-Glucose <=> ADP + D-Glucose 6-phosphate (R00299, EC 2.7.1.1, 2.7.1.2). Catalysed by hexokinase: hk1 (121685909), hkdc1 (121685910), 121708963, hk2 (121715382), 121718144; glucokinase: gck (121715864).
  D-Glucose 6-phosphate => D-Glucose. D-Glucose 6-phosphate + H2O <=> D-Glucose + Orthophosphate (R00303, EC 3.1.3.9). Catalysed by glucose-6-phosphatase: 121685014, g6pc1a.2 (121699620), 121699622, g6pc3 (121700020), g6pc1b (121706268).
  alpha,alpha-Trehalose => D-Glucose. alpha,alpha-Trehalose + H2O <=> 2 D-Glucose (R00010, EC 3.2.1.28). Catalysed by alpha,alpha-trehalase: treh (121684165).
  D-Glucose 6-phosphate <=> D-Fructose 6-phosphate (R00771, EC 5.3.1.9). Catalysed by glucose-6-phosphate isomerase: gpib (121681145).
  D-Glucose 1-phosphate => alpha-D-Glucose 1,6-bisphosphate. 3-Phospho-D-glyceroyl phosphate + D-Glucose 1-phosphate <=> 3-Phospho-D-glycerate + alpha-D-Glucose 1,6-bisphosphate (R01660, EC 2.7.1.106). Catalysed by glucose-1,6-bisphosphate synthase: pgm2l1 (121683819).
  Starch => D-Glucose. Starch + H2O <=> D-Glucose + Starch (R01790, EC 3.2.1.3). Catalysed by maltase-glucoamylase: si (121684335).
  Starch <=> Dextrin + Maltose (R02112, EC 3.2.1.1). Catalysed by alpha-amylase: 121688655, 121718325.
  Maltose => D-Glucose. Maltose + H2O <=> 2 D-Glucose (R00028, EC 3.2.1.20). Catalysed by maltase-glucoamylase: si; lysosomal alpha-glucosidase: gaa (121706065), gaa2 (121718824); neutral alpha-glucosidase C: ganc (121692583).
  Dextrin => D-Glucose. Dextrin + H2O <=> D-Glucose + Dextrin (R01791, EC 3.2.1.3). Catalysed by maltase-glucoamylase: si.
  Maltodextrin => Maltose. Maltodextrin + H2O <=> Maltose (R11262, EC 3.2.1.1). Catalysed by alpha-amylase: 121688655, 121718325.
  UDP-glucose => D-Glucose 1-phosphate. UDP-glucose + H2O <=> UMP + D-Glucose 1-phosphate (R00287, EC 3.6.1.9). Catalysed by ectonucleotide pyrophosphatase/phosphodiesterase family member 1/3: 121695858, enpp1 (121711785).
  Sucrose => D-Glucose + D-Fructose. Sucrose + H2O <=> D-Fructose + D-Glucose (R00801, EC 3.2.1.20). Catalysed by maltase-glucoamylase: si; lysosomal alpha-glucosidase: gaa, gaa2; neutral alpha-glucosidase C: ganc.
  D-Fructose => D-Fructose 6-phosphate. ATP + D-Fructose <=> ADP + D-Fructose 6-phosphate (R00760, EC 2.7.1.1). Catalysed by hexokinase: hk1, hkdc1, 121708963, hk2, 121718144.

Other genes on the map:
  pgm2 (121720207): (RefSeq) phosphoglucomutase-2 [K15779; EC 5.4.2.2, 5.4.2.7]

Name of this pathway: Starch and sucrose metabolism - Alosa sapidissima (American shad)
KEGG pathway asad00500
Class: Metabolism > Carbohydrate metabolism

Modules complete in this genome:
  Glycogen degradation, glycogen => glucose-6P (M00855)
  Glycogen biosynthesis, glucose-1P => glycogen/starch (M00854)
